EMBL GEMs Chryseobacterium taihuense CGMCC 1 10941: Transport
Organism: Chryseobacterium taihuense CGMCC 1 10941
52 reactions and 19 genes.
The model file names no subsystems; reactions are grouped by the subsystem or pathway that their identifiers have in BiGG, VMH, KEGG or MetaCyc, so a group may be only a fragment of its pathway.

reaction | equation | compartment | EC | gene rule | PMID
5 Methylthio D ribose transport inout via proton symport | 5-Methylthio-D-ribose [extracellular space] + H+ [extracellular space] ⇌ 5-Methylthio-D-ribose [cytosol] + H+ [cytosol] | several | - | - | -
L arabinitol transport via passive diffusion | L Arabinitol [extracellular space] ⇌ L Arabinitol [cytosol] | several | - | - | -
4 aminobenzoate extracellular to cytosol | 4-Aminobenzoate [extracellular space] ⇌ 4-Aminobenzoate [cytosol] | several | - | - | -
Adenosine transport in via proton symport | Adenosine [extracellular space] + H+ [extracellular space] → Adenosine [cytosol] + H+ [cytosol] | several | - | WP_089744386.1 | -
L-arabinose transport via proton symport | L-Arabinose [extracellular space] + H+ [extracellular space] ⇌ L-Arabinose [cytosol] + H+ [cytosol] | several | - | WP_089744733.1 | -
L aspartate reversible transport via proton symport | L-Aspartate [extracellular space] + H+ [extracellular space] ⇌ L-Aspartate [cytosol] + H+ [cytosol] | several | - | WP_089742374.1 | -
Calcium transport inout via proton antiporter | Calcium [cytosol] + H+ [extracellular space] ⇌ H+ [cytosol] + Calcium [extracellular space] | several | - | WP_089744580.1 | -
Cadmium transport out via ABC system | ATP [cytosol] + Cadmium [cytosol] + H2O [cytosol] → ADP [cytosol] + H+ [cytosol] + Phosphate [cytosol] + Cadmium [extracellular space] | several | 3.6.3.46 | WP_089740991.1 | -
Cadminum transport out via antiport | Cadmium [cytosol] + H+ [extracellular space] + Potassium [extracellular space] → H+ [cytosol] + Potassium [cytosol] + Cadmium [extracellular space] | several | - | WP_089743543.1 | -
Citrulline reversible transport via proton symport | H+ [extracellular space] + L-Citrulline [extracellular space] ⇌ L-Citrulline [cytosol] + H+ [cytosol] | several | - | - | -
Citrate transport in via Ni complex | Citrate [extracellular space] + H+ [extracellular space] + Nickel [extracellular space] → Citrate [cytosol] + H+ [cytosol] + Nickel [cytosol] | several | - | - | -
COAt | CoA [extracellular space] ⇌ CoA [cytosol] | several | - | - | -
Copper export via ATPase | ATP [cytosol] + Cu2+ [cytosol] + H2O [cytosol] → ADP [cytosol] + H+ [cytosol] + Phosphate [cytosol] + Cu2+ [extracellular space] | several | 3.6.3.4 | WP_089744435.1 | -
Cys Gly transport in via symport | Cys-Gly [extracellular space] + H+ [extracellular space] → Cys-Gly [cytosol] + H+ [cytosol] | several | - | - | -
Cytidine transport in via proton symport | Cytidine [extracellular space] + H+ [extracellular space] → Cytidine [cytosol] + H+ [cytosol] | several | - | WP_089744386.1 | -
Iron (II) transport via ABC system | ATP [cytosol] + H2O [cytosol] + Fe2+ [extracellular space] → ADP [cytosol] + Fe2+ [cytosol] + H+ [cytosol] + Phosphate [cytosol] | several | - | WP_089741232.1 or WP_089745867.1 | -
Iron  III  dicitrate transport via ABC system | ATP [cytosol] + H2O [cytosol] + 2 Citrate [extracellular space] + Fe3+ [extracellular space] → ADP [cytosol] + 2 Citrate [cytosol] + Fe3+ [cytosol] + H+ [cytosol] + Phosphate [cytosol] | several | - | WP_089741276.1 | -
Fumarate reversible transport via symport | Fumarate [extracellular space] + H+ [extracellular space] ⇌ Fumarate [cytosol] + H+ [cytosol] | several | - | WP_089742374.1 | -
D galactose transport in via proton symport | D-Galactose [extracellular space] + H+ [extracellular space] → D-Galactose [cytosol] + H+ [cytosol] | several | - | WP_089744997.1 | -
Galactitol transport via PEP:Pyr PTS | Phosphoenolpyruvate [cytosol] + Galactitol [extracellular space] → Galactitol 1-phosphate [cytosol] + Pyruvate [cytosol] | several | - | - | -
Glucan transport via ATP transporter | ATP [cytosol] + H2O [cytosol] + Beta-1,3/1,4-glucan (Barley, n=6, Glc beta1->3,4 Glc) [extracellular space] → ADP [cytosol] + H+ [cytosol] + Phosphate [cytosol] + Beta-1,3/1,4-glucan (Barley, n=6, Glc beta1->3,4 Glc) [cytosol] | several | - | - | -
Glucan transport via ATP transporter | ATP [cytosol] + H2O [cytosol] + Beta-1,3/1,4-glucan (Barley, n=4, Glc beta1->3,4 Glc) [extracellular space] → ADP [cytosol] + H+ [cytosol] + Phosphate [cytosol] + Beta-1,3/1,4-glucan (Barley, n=4, Glc beta1->3,4 Glc) [cytosol] | several | - | - | -
L glutamate transport via proton symport  reversible | L-Glutamate [extracellular space] + H+ [extracellular space] ⇌ L-Glutamate [cytosol] + H+ [cytosol] | several | - | WP_089742374.1 | -
Na+/glutamate symport | L-Glutamate [extracellular space] + Sodium [extracellular space] → L-Glutamate [cytosol] + Sodium [cytosol] | several | - | WP_089742374.1 | -
Glycine betaine transport via proton symport, reversible | Glycine betaine [extracellular space] + H+ [extracellular space] ⇌ Glycine betaine [cytosol] + H+ [cytosol] | several | - | WP_089741147.1 | -
H2CO3TP | Carbonic acid [extracellular space] ⇌ Carbonic acid [cytosol] | several | - | - | -
Hexadecanoate transport via proton symport | H+ [periplasm] + Hexadecanoate (n-C16:0) [periplasm] → H+ [cytosol] + Hexadecanoate (n-C16:0) [cytosol] | several | - | WP_089742028.1 | -
Inosine transport in via proton symport | H+ [extracellular space] + Inosine [extracellular space] → H+ [cytosol] + Inosine [cytosol] | several | - | WP_089744386.1 | -
Inositol transport in via proton symport | H+ [extracellular space] + Myo-Inositol [extracellular space] ⇌ H+ [cytosol] + Myo-Inositol [cytosol] | several | - | - | -
Potassium transport via uniport (facilitated diffusion) | Potassium [extracellular space] → Potassium [cytosol] | several | - | WP_089741887.1 | -
Laminoribiose transport via ABC-transporter | ATP [cytosol] + H2O [cytosol] + Laminaribiose [extracellular space] → ADP [cytosol] + H+ [cytosol] + Phosphate [cytosol] + Laminaribiose [cytosol] | several | - | - | -
L malate reversible transport via proton symport | H+ [extracellular space] + L-Malate [extracellular space] ⇌ H+ [cytosol] + L-Malate [cytosol] | several | - | WP_089742374.1 | -
Malate transport via diffusion (periplasm to cytosol) | H+ [periplasm] + L-Malate [periplasm] ⇌ H+ [cytosol] + L-Malate [cytosol] | several | - | - | -
MALTHPabc | ATP [cytosol] + H2O [cytosol] + Maltoheptaose [extracellular space] → ADP [cytosol] + H+ [cytosol] + Maltoheptaose [cytosol] + Phosphate [cytosol] | several | - | - | -
MAN6P transport inout via proton symport | H+ [extracellular space] + D-Mannose 6-phosphate [extracellular space] ⇌ H+ [cytosol] + D-Mannose 6-phosphate [cytosol] | several | - | - | -
Mannotetraose transport via ABC transporter | ATP [cytosol] + H2O [cytosol] + Mannotetraose [extracellular space] → ADP [cytosol] + H+ [cytosol] + Phosphate [cytosol] + Mannotetraose [cytosol] | several | - | - | -
Magnesium transport in/out via permease (no H+) | Magnesium [extracellular space] → Magnesium [cytosol] | several | - | WP_089743328.1 or WP_089745673.1 | -
Manganese transport in via proton symport | H+ [extracellular space] + Mn2+ [extracellular space] → H+ [cytosol] + Mn2+ [cytosol] | several | - | WP_089742886.1 | -
Sodium proton antiporter (H:NA is 2) | Sodium [cytosol] + 2 H+ [extracellular space] → 2 H+ [cytosol] + Sodium [extracellular space] | several | - | WP_089741344.1 | -
O-antigen unit (O5) translocase | H+ [periplasm] + Undecaprenyl diphosphate galactose-rhamnose-mannose-abequose-acetyl [cytosol] → H+ [cytosol] + Undecaprenyl diphosphate galactose-rhamnose-mannose-abequose-acetyl [periplasm] | several | - | - | -
O-antigen unit (O5) translocase | Undecaprenyl diphosphate galactose-rhamnose-mannose-abequose-acetyl [periplasm] → Undecaprenyl diphosphate galactose-rhamnose-mannose-abequose-acetyl [extracellular space] | several | - | - | -
Octadecenoate transport via proton symport | H+ [periplasm] + Octadecenoate (n-C18:1) [periplasm] → H+ [cytosol] + Octadecenoate (n-C18:1) [cytosol] | several | - | - | -
L phenylalanine reversible transport via proton symport | H+ [extracellular space] + L-Phenylalanine [extracellular space] ⇌ H+ [cytosol] + L-Phenylalanine [cytosol] | several | - | - | -
Sulfate transport in via proton symport | H+ [extracellular space] + Sulfate [extracellular space] → H+ [cytosol] + Sulfate [cytosol] | several | - | WP_089745719.1 | -
Sulfur diffusion | Sulfur [extracellular space] ⇌ Sulfur [cytosol] | several | - | none (spontaneous) | -
Thymidine transport in via proton symport | H+ [extracellular space] + Thymidine [extracellular space] → H+ [cytosol] + Thymidine [cytosol] | several | - | WP_089744386.1 | -
Thymine transport inout via proton symport | H+ [extracellular space] + Thymine [extracellular space] ⇌ H+ [cytosol] + Thymine [cytosol] | several | - | - | -
Trehalose transport via PEP:Pyr PTS | Phosphoenolpyruvate [cytosol] + Trehalose [extracellular space] → Pyruvate [cytosol] + Alpha,alpha'-Trehalose 6-phosphate [cytosol] | several | 2.7.1.69 | - | -
Tetradecanoate transport via proton symport | H+ [periplasm] + Tetradecanoate (n-C14:0) [periplasm] → H+ [cytosol] + Tetradecanoate (n-C14:0) [cytosol] | several | - | - | -
Urate permease | H+ [extracellular space] + Urate [extracellular space] ⇌ H+ [cytosol] + Urate [cytosol] | several | - | - | -
Citrate transport in via Zn complex | Citrate [extracellular space] + H+ [extracellular space] + Zinc [extracellular space] → Citrate [cytosol] + H+ [cytosol] + Zinc [cytosol] | several | - | - | -
Zinc transport out via antiport | Zinc [cytosol] + H+ [extracellular space] + Potassium [extracellular space] → H+ [cytosol] + Potassium [cytosol] + Zinc [extracellular space] | several | - | WP_089743543.1 | -

Genes: WP_089744386.1, WP_089744733.1, WP_089742374.1, WP_089744580.1, WP_089740991.1, WP_089743543.1, WP_089744435.1, WP_089741232.1, WP_089745867.1, WP_089741276.1, WP_089744997.1, WP_089741147.1, WP_089742028.1, WP_089741887.1, WP_089743328.1, WP_089745673.1, WP_089742886.1, WP_089741344.1, WP_089745719.1